Nucleotides and nucleic acids in Salinarimonas rosea DSM 21201
Subsystem of EMBL GEMs Salinarimonas rosea DSM 21201, a genome-scale metabolic model of Salinarimonas rosea DSM 21201. It holds 6 reactions and 5 genes.
The model file names no subsystems; reactions are grouped by the subsystem or pathway that their identifiers have in BiGG, VMH, KEGG or MetaCyc, so a group may be only a fragment of its pathway.

1. 3  nucleotidase  3  AMP, EC 3.1.3.6
   H2O + 3'-AMP -> Adenosine + Phosphate  (cytosol)
   Genes: WP_029032703.1

2. 3  nucleotidase  3  UMP, EC 3.1.3.6
   H2O + 3'-UMP -> Phosphate + Uridine  (cytosol)
   Genes: WP_029032703.1

3. 3  nucleotidase  3  cMP, EC 3.1.3.6
   H2O + 3'-cmp -> Cytidine + Phosphate  (cytosol)
   Genes: WP_029032703.1

4. 3  nucleotidase  guanosine 3  phosphate, EC 3.1.3.6
   H2O + 3'-GMP -> Guanosine + Phosphate  (cytosol)
   Genes: WP_029032703.1

5. Phosphoribosylformylglycinamidine synthase, EC 6.3.5.3
   ATP + N2-Formyl-N1-(5-phospho-D-ribosyl)glycinamide + L-Glutamine + H2O -> ADP + 2-(Formamido)-N1-(5-phospho-D-ribosyl)acetamidine + L-Glutamate + 2 H+ + Phosphate  (cytosol)
   Genes: WP_029032585.1 and WP_029032604.1 and WP_029032605.1

6. Uricase, EC 1.7.3.3
   2 H2O + O2 + Urate -> Allantoin + CO2 + Hydrogen peroxide  (cytosol)
   Genes: WP_029031254.1

Genes: WP_029032703.1, WP_029032585.1, WP_029032604.1, WP_029032605.1, WP_029031254.1